A KEGG organism pathway
Organism: Pseudomonas versuta (Prokaryotes > Bacteria > other Gammaproteobacteria > Pseudomonas)
Projected from a reference pathway through KEGG orthologs, so not all of it need apply to this organism.

[Interactions and regulation (reference wiring, genes placed by orthology)]
AOC04_13985 [MMAB] activates Cob(II)alamin by binding.

[Genes]
AOC04_13985: cobalamin adenosyltransferase [K00798; EC 2.5.1.17]
AOC04_08090: methionine synthase [K00548; EC 2.1.1.13]

Name of this pathway: Cobalamin transport and metabolism - Pseudomonas versuta
KEGG pathway ppsy04980
Class: Organismal Systems > Digestive system
